Molybdopterin biosynthesis in Ramlibacter agri

Class: Cofactor biosynthesis. Proteins placed by automatic annotation (unreviewed entries).

Member: molybdopterin synthase (EC 2.8.1.12). Genes: moaE (HHL11_19880, A0A848HEK4)
  2 [molybdopterin-synthase sulfur-carrier protein]-C-terminal-Gly-aminoethanethioate + cyclic pyranopterin phosphate + H2O = molybdopterin + 2 [molybdopterin-synthase sulfur-carrier protein]-C-terminal Gly-Gly + 2 H(+) [RHEA:26333]
Member: molybdopterin adenylyltransferase (EC 2.7.7.75). Genes: mog (HHL11_14790, A0A848H917)
  molybdopterin + ATP + H(+) = adenylyl-molybdopterin + diphosphate [RHEA:31331]
Member: molybdopterin molybdotransferase (EC 2.10.1.1). Genes: HHL11_17320 (A0A848H3H3), HHL11_19895 (A0A848H990)
  adenylyl-molybdopterin + molybdate = Mo-molybdopterin + AMP + H(+) [RHEA:35047]
Member: GTP 3',8-cyclase (EC 4.1.99.22). Genes: moaA (HHL11_17330, A0A848HDA3)
  GTP + AH2 + S-adenosyl-L-methionine = (8S)-3',8-cyclo-7,8-dihydroguanosine 5'-triphosphate + 5'-deoxyadenosine + L-methionine + A + H(+) [RHEA:49576]
Member: cyclic pyranopterin monophosphate synthase (EC 4.6.1.17). Genes: moaC (HHL11_03055, A0A848GWI4)
  (8S)-3',8-cyclo-7,8-dihydroguanosine 5'-triphosphate = cyclic pyranopterin phosphate + diphosphate [RHEA:49580]
